Pathway: Cationic antimicrobial peptide (CAMP) resistance - Nocardioides dongxiaopingii
KEGG pathway noo01503
Organism: Nocardioides dongxiaopingii (Prokaryotes > Bacteria > Actinomycetota > Nocardioides)
Projected from a reference pathway through KEGG orthologs, so not all of it need apply to this organism.
Class: Human Diseases > Drug resistance: antimicrobial

Cationic antimicrobial peptides (CAMPs) play an important role in host defense against microbial infection and are key components of the innate immune response. These are found among all classes of life ranging from prokaryotes to humans. In addition to the natural peptides, thousands of synthetic variants have been produced. CAMPs weaken the integrity of the bacterial inner and outer membranes and subsequently kill bacterial cells. On the other hand, bacteria have developed a number of mechanisms against CAMPs. These resistance mechanisms include decreased affinity to CAMPs by substitution of anionic cell surface constituents with cationic molecules; biosynthesis and crosslinking of cell envelope components; external trapping mechanisms that bind or neutralize the CAMPs by direct secretion of proteins, or the release of CAMPs binding molecules from the host cell surface; membrane efflux pumps; and production of peptidases.

Genes
* FE634_18035: N-acetylmuramoyl-L-alanine amidase [K01448; EC 3.5.1.28]
* FE634_00110: peptidylprolyl isomerase [K03767; EC 5.2.1.8]
